Haecon_GEMv0.2 (haecon-GEM): Thiamine metabolism
Organism: Haemonchus contortus
4 reactions and 3 genes.

reaction | equation | compartment | EC | gene rule | PMID
MAR08746: pyruvate:thiamin diphosphate acetaldehydetransferase (decarboxylating) | H+ + pyruvate + thiamin-PP -> 2-(alpha-hydroxyethyl)thiamine-diphosphate + CO2 | mitochondria | 1.2.4.1 | V3C99_008217 and V3C99_013633 | -
MAR08748: thiamin monophosphate phosphohydrolase | H2O + thiamin-P -> Pi + thiamin | cytosol | - | - | -
MAR04204: ATP:thiamine diphosphotransferase | ATP + thiamin -> AMP + H+ + thiamin-PP | cytosol | 2.7.6.2 | V3C99_001117 | -
MAR04206: ATP:thiamine-diphosphate phosphotransferase | ATP + thiamin-PP -> ADP + thiamin-PPP | cytosol | 2.7.6.2 | V3C99_001117 | -